Gut microbiome atlas model msp_0992: Citrate cycle (TCA cycle)
Organism: unclassified Methanomassiliicoccaceae (metagenomic species pangenome msp_0992)
7 reactions.
The model file names no subsystems; reactions are grouped by the subsystem or pathway that their identifiers have in BiGG, VMH, KEGG or MetaCyc, so a group may be only a fragment of its pathway.

reaction | equation | compartment | EC | gene rule | PMID
Citrate oxaloacetate-lyase ((pro-3S)-CH2COO- -> acetyl-CoA) | H2O + Acetyl-CoA + Oxaloacetate → CoA + H+ + Citrate | cytosol | 2.3.3.1, 2.3.3.3, 4.1.3.7 | - | -
citrate hydro-lyase | Citrate ⇌ H2O + cis-Aconitate | cytosol | 4.2.1.3, 4.2.1.4 | - | -
isocitrate hydro-lyase | Isocitrate ⇌ H2O + cis-Aconitate | cytosol | 4.2.1.3 | - | -
Isocitrate:NAD+ oxidoreductase (decarboxylating) | NAD + Isocitrate → NADH + CO2 + 2-Oxoglutarate | cytosol | 1.1.1.41, 1.1.1.286 | - | -
2-oxoglutarate:ferredoxin oxidoreductase (decarboxylating) | CoA + 2-Oxoglutarate + 2 Oxidizedferredoxin → CO2 + 2 H+ + Succinyl-CoA + 2 Reducedferredoxin | cytosol | 1.2.7.3 | - | -
(S)-Malate hydro-lyase | L-Malate ⇌ H2O + Fumarate | cytosol | 4.2.1.2 | - | -
Succinate:ubiquinone oxidoreductase | Succinate + Q ⇌ Fumarate + QH2 | cytosol | 1.3.5.1 | - | -